Organism: Setaria viridis
Source: MapMan bin assignment (PLAZA 5.0)

Genes assigned to this bin (2):
- LOC117842308 (WPP domain-interacting protein 2)
- LOC117860747 (WPP domain-interacting protein 2)

MapMan bin: Cytoskeleton organisation > nuclear dynamics > nuclear movement > SUN-WIP cytoskeleton-nucleoskeleton-linker complex > outer nuclear envelope component WIP
Identifier: 20.4.2.1.2
Parent bin: Cytoskeleton organisation > nuclear dynamics > nuclear movement > SUN-WIP cytoskeleton-nucleoskeleton-linker complex
